# Protein homeostasis > ubiquitin-proteasome system > ubiquitin-fold protein conjugation > ubiquitin conjugation (ubiquitylation) > ubiquitin-ligase E3 activities > RING-domain E3 ligase activities > RING-H2-class ligase activities > ubiquitin protein ligase (BRIZ)

Organism: Physcomitrium patens
Source: MapMan bin assignment (MapMan store resource 542)

Genes assigned to this bin (1):
- pp3c20_19210v3.1

Identifier: 19.2.2.1.4.3.3.4
Parent bin: Protein homeostasis > ubiquitin-proteasome system > ubiquitin-fold protein conjugation > ubiquitin conjugation (ubiquitylation) > ubiquitin-ligase E3 activities > RING-domain E3 ligase activities > RING-H2-class ligase activities
